# Glycolysis / Gluconeogenesis - Sporosarcina ureilytica
KEGG pathway surl00010
Organism: Sporosarcina ureilytica (Prokaryotes > Bacteria > Bacilli > Sporosarcina)
Projected from a reference pathway through KEGG orthologs, so not all of it need apply to this organism.
Class: Metabolism > Carbohydrate metabolism

Glycolysis is the process of converting glucose into pyruvate and generating small amounts of ATP (energy) and NADH (reducing power). It is a central pathway that produces important precursor metabolites: six-carbon compounds of glucose-6P and fructose-6P and three-carbon compounds of glycerone-P, glyceraldehyde-3P, glycerate-3P, phosphoenolpyruvate, and pyruvate. Acetyl-CoA, another important precursor metabolite, is produced by oxidative decarboxylation of pyruvate. When the enzyme genes of this pathway are examined in completely sequenced genomes, the reaction steps of three-carbon compounds from glycerone-P to pyruvate form a conserved core module, which is found in almost all organisms and which sometimes contains operon structures in bacterial genomes. Gluconeogenesis is a synthesis pathway of glucose from noncarbohydrate precursors. It is essentially a reversal of glycolysis with minor variations of alternative paths.

Gluconeogenesis, oxaloacetate => fructose-6P (module M00003, complete in this genome):
1) Oxaloacetate => Phosphoenolpyruvate. ATP + Oxaloacetate <=> ADP + Phosphoenolpyruvate + CO2 (R00341, EC 4.1.1.49). Catalysed by phosphoenolpyruvate carboxykinase (ATP): BI350_05375.
2) Phosphoenolpyruvate <=> 2-Phospho-D-glycerate. 2-Phospho-D-glycerate <=> Phosphoenolpyruvate + H2O (R00658, EC 4.2.1.11). Catalysed by enolase 1/2/3: BI350_04555.
3) 2-Phospho-D-glycerate <=> 3-Phospho-D-glycerate (R01518, EC 5.4.2.11, 5.4.2.12). Catalysed by 2,3-bisphosphoglycerate-dependent phosphoglycerate mutase: BI350_09525; 2,3-bisphosphoglycerate-independent phosphoglycerate mutase: BI350_04550.
4) 3-Phospho-D-glycerate <=> 3-Phospho-D-glyceroyl phosphate. ATP + 3-Phospho-D-glycerate <=> ADP + 3-Phospho-D-glyceroyl phosphate (R01512, EC 2.7.2.3). Catalysed by phosphoglycerate kinase: BI350_04540.
5) 3-Phospho-D-glyceroyl phosphate <=> D-Glyceraldehyde 3-phosphate. D-Glyceraldehyde 3-phosphate + Orthophosphate + NAD+ <=> 3-Phospho-D-glyceroyl phosphate + NADH + H+ (R01061, EC 1.2.1.12, 1.2.1.59). Catalysed by glyceraldehyde 3-phosphate dehydrogenase (phosphorylating): BI350_04535; glyceraldehyde-3-phosphate dehydrogenase (NAD(P)+) (phosphorylating): BI350_06625. Alternatively: D-Glyceraldehyde 3-phosphate + Orthophosphate + NADP+ <=> 3-Phospho-D-glyceroyl phosphate + NADPH + H+ (R01063, EC 1.2.1.59). Catalysed by glyceraldehyde-3-phosphate dehydrogenase (NAD(P)+) (phosphorylating): BI350_06625.
6) D-Glyceraldehyde 3-phosphate <=> Glycerone phosphate (R01015, EC 5.3.1.1). Catalysed by triosephosphate isomerase (TIM): BI350_04545.
7) Glycerone phosphate + D-Glyceraldehyde 3-phosphate <=> D-Fructose 1,6-bisphosphate. D-Fructose 1,6-bisphosphate <=> Glycerone phosphate + D-Glyceraldehyde 3-phosphate (R01068, EC 4.1.2.13). Catalysed by fructose-bisphosphate aldolase, class II: BI350_15705.
8) D-Fructose 1,6-bisphosphate => D-Fructose 6-phosphate. D-Fructose 1,6-bisphosphate + H2O <=> D-Fructose 6-phosphate + Orthophosphate (R00762, EC 3.1.3.11). Catalysed by fructose-1,6-bisphosphatase II: BI350_15690.

Glycolysis (Embden-Meyerhof pathway), glucose => pyruvate (module M00001, partly present):
1) alpha-D-Glucose => alpha-D-Glucose 6-phosphate. Reaction R01786 or R02189 or R09085. No gene is listed for this step.
2) alpha-D-Glucose 6-phosphate <=> D-Fructose 6-phosphate (R13199, EC 5.3.1.9). Catalysed by glucose-6-phosphate isomerase: BI350_14310.
3) D-Fructose 6-phosphate => D-Fructose 1,6-bisphosphate. ATP + D-Fructose 6-phosphate <=> ADP + D-Fructose 1,6-bisphosphate (R00756, EC 2.7.1.11). Catalysed by 6-phosphofructokinase 1: BI350_06550.
4) D-Fructose 1,6-bisphosphate <=> Glycerone phosphate + D-Glyceraldehyde 3-phosphate. Reaction R01068 (BI350_15705), as in step 7 of module M00003.
5) Glycerone phosphate <=> D-Glyceraldehyde 3-phosphate. Reaction R01015 (BI350_04545), as in step 6 of module M00003.
6) D-Glyceraldehyde 3-phosphate <=> 3-Phospho-D-glyceroyl phosphate. Reaction R01061 (BI350_04535, BI350_06625), as in step 5 of module M00003. Alternatively: Reaction R01063 (BI350_06625), as in step 5 of module M00003.
7) 3-Phospho-D-glyceroyl phosphate <=> 3-Phospho-D-glycerate. Reaction R01512 (BI350_04540), as in step 4 of module M00003.
8) 3-Phospho-D-glycerate <=> 2-Phospho-D-glycerate. Reaction R01518 (BI350_09525, BI350_04550), as in step 3 of module M00003.
9) 2-Phospho-D-glycerate <=> Phosphoenolpyruvate. Reaction R00658 (BI350_04555), as in step 2 of module M00003.
10) Phosphoenolpyruvate => Pyruvate. ATP + Pyruvate <=> ADP + Phosphoenolpyruvate (R00200, EC 2.7.1.40). Catalysed by pyruvate kinase: BI350_06555.

Further reactions:
- Pyruvate + Thiamin diphosphate => 2-(alpha-Hydroxyethyl)thiamine diphosphate. Pyruvate + Thiamin diphosphate <=> 2-(alpha-Hydroxyethyl)thiamine diphosphate + CO2 (R00014, EC 1.2.4.1). Catalysed by pyruvate dehydrogenase E1 component subunit alpha: BI350_13200; pyruvate dehydrogenase E1 component subunit beta: BI350_13195.
- 2-(alpha-Hydroxyethyl)thiamine diphosphate + Enzyme N6-(lipoyl)lysine <=> [Dihydrolipoyllysine-residue acetyltransferase] S-acetyldihydrolipoyllysine + Thiamin diphosphate (R03270, EC 1.2.4.1). Catalysed by pyruvate dehydrogenase E1 component subunit alpha: BI350_13200; pyruvate dehydrogenase E1 component subunit beta: BI350_13195.
- Enzyme N6-(dihydrolipoyl)lysine <=> Enzyme N6-(lipoyl)lysine. Enzyme N6-(dihydrolipoyl)lysine + NAD+ <=> Enzyme N6-(lipoyl)lysine + NADH + H+ (R07618, EC 1.8.1.4). Catalysed by dihydrolipoyl dehydrogenase: BI350_09835, BI350_13185.
- alpha-D-Glucose 6-phosphate <=> beta-D-Glucose 6-phosphate (R02739, EC 5.3.1.9). Catalysed by glucose-6-phosphate isomerase: BI350_14310.
- alpha-D-Glucose 6-phosphate <=> beta-D-Fructose 6-phosphate (R02740, EC 5.3.1.9). Catalysed by glucose-6-phosphate isomerase: BI350_14310.
- Acetyl-CoA => Acetate. ATP + Acetate + CoA <=> ADP + Acetyl-CoA + Orthophosphate (R00229, EC 6.2.1.13). Catalysed by acetate---CoA ligase (ADP-forming): BI350_07690.
- Acetate => Acetyl-CoA. ATP + Acetate + CoA <=> AMP + Diphosphate + Acetyl-CoA (R00235, EC 6.2.1.1). Catalysed by acetyl-CoA synthetase: BI350_06390, BI350_06455.
- Acetaldehyde <=> Acetate. Acetaldehyde + NAD+ + H2O <=> Acetate + NADH + H+ (R00710, EC 1.2.1.3). Catalysed by aldehyde dehydrogenase (NAD+): BI350_08265, BI350_13365, BI350_14150, BI350_14830.
- Acetaldehyde <=> Acetate. Acetaldehyde + NADP+ + H2O <=> Acetate + NADPH + H+ (R00711, EC 1.2.1.-). Catalysed by aldehyde dehydrogenase: BI350_01900.
- D-Glucose 1-phosphate <=> alpha-D-Glucose 6-phosphate (R00959, EC 5.4.2.2). Catalysed by phosphoglucomutase: BI350_14905.
- D-Glucose => alpha-D-Glucose 6-phosphate. Protein N(pi)-phospho-L-histidine + D-Glucose <=> Protein histidine + alpha-D-Glucose 6-phosphate (R02738, EC 2.7.1.199). Catalysed by glucose PTS system EIICBA or EIICB component: BI350_08840.

Compounds on the reference map, across all species:
Pyruvate; Acetyl-CoA; D-Glucose; Acetate; Oxaloacetate; Thiamin diphosphate; Phosphoenolpyruvate; Acetaldehyde; D-Fructose 6-phosphate; D-Glucose 1-phosphate; Glycerone phosphate; D-Glyceraldehyde 3-phosphate; (S)-Lactate; 3-Phospho-D-glycerate; beta-D-Glucose; 3-Phospho-D-glyceroyl phosphate; alpha-D-Glucose; D-Fructose 1,6-bisphosphate; Ethanol; 2-Phospho-D-glycerate; alpha-D-Glucose 6-phosphate; 2,3-Bisphospho-D-glycerate; beta-D-Glucose 6-phosphate; Salicin; 2-(alpha-Hydroxyethyl)thiamine diphosphate; Arbutin; Arbutin 6-phosphate; Salicin 6-phosphate; Enzyme N6-(lipoyl)lysine; Enzyme N6-(dihydrolipoyl)lysine; [Dihydrolipoyllysine-residue acetyltransferase] S-acetyldihydrolipoyllysine

Modules complete in this genome:
- Glycolysis, core module involving three-carbon compounds (M00002)
- Gluconeogenesis, oxaloacetate => fructose-6P (M00003)

Related pathways:
- Citrate cycle (TCA cycle); Pentose phosphate pathway; Starch and sucrose metabolism; Pyruvate metabolism; Propanoate metabolism; Carbon fixation by Calvin cycle
